One subsystem of AGORA2 Prevotella denticola CRIS 18C A, a genome-scale metabolic model of Prevotella denticola CRIS 18C A, version 2.01: 30 reactions and 17 genes.
Reactions are grouped by the subsystem they have in other AGORA2 strains.

1. 3-deoxy-D-manno-octulosonic-acid 8-phosphate synthease, reversible, EC 2.5.1.55
   D-Arabinose 5-phosphate + H2O + Phosphoenolpyruvate <=> 3-Deoxy-D-manno-octulosonate 8-phosphate + phosphate  (cytoplasm)
   Genes: HMPREF9303_RS06225

2. 3-deoxy-manno-octulosonate-8-phosphatase, EC 3.1.3.45
   H2O + 3-Deoxy-D-manno-octulosonate 8-phosphate => 3-Deoxy-D-manno-2-octulosonate + phosphate  (cytoplasm)
   Genes: HMPREF9303_RS06840 or WP_004353483.1

3. 3-deoxy-manno-octulosonate cytidylyltransferase, EC 2.7.7.38
   CTP + 3-Deoxy-D-manno-2-octulosonate => CMP-3-deoxy-D-manno-octulosonate + Diphosphate  (cytoplasm)
   Genes: HMPREF9303_RS06850 or WP_004353460.1 or WP_036876159.1 or HMPREF9303_RS02375

4. 3-deoxy-D-manno-octulosonic acid transferase, EC 2.4.99.13
   CMP-3-deoxy-D-manno-octulosonate + KDO-lipid IV(A) <=> CMP + H+ + KDO(2)-lipid IV(A)  (cytoplasm)
   Genes: HMPREF9303_RS01885

5. Endotoxin Synthesis (lauroyl transferase), EC 2.3.1.-
   Dodecanoyl-ACP (n-C12:0ACP) + KDO(2)-lipid IV(A) => acyl carrier protein + KDO(2)-lipid IV(A) with laurate  (cytoplasm)
   Genes: HMPREF9303_RS09035

6. Endotoxin Synthesis (myristoyl transferase), EC 2.3.1.-
   KDO(2)-lipid IV(A) with laurate + Myristoyl-ACP (n-C14:0ACP) => acyl carrier protein + KDO(2)-lipid (A)  (cytoplasm)

7. heptosyltransferase I (LPS core synthesis), EC 2.4.1.-
   ADP-L-glycero-D-manno-heptose + KDO(2)-lipid (A) => ADP + H+ + heptosyl-kdo2-lipidA  (cytoplasm)

8. heptosyltransferase II (LPS core synthesis), EC 2.4.1.-
   ADP-L-glycero-D-manno-heptose + heptosyl-kdo2-lipidA => ADP + H+ + heptosyl-heptosyl-kdo2-lipidA  (cytoplasm)

9. LPS heptose kinase I (LPS core synthesis), EC 2.7.1.166
   ATP + heptosyl-heptosyl-kdo2-lipidA => ADP + H+ + phospho-heptosyl-heptosyl-kdo2-lipidA  (cytoplasm)

10. heptosyltransferase III (LPS core synthesis), EC 2.4.1.-
   ADP-L-glycero-D-manno-heptose + phospho-heptosyl-heptosyl-kdo2-lipidA => ADP + H+ + heptosyl-phospho-heptosyl-heptosyl-kdo2-lipidA  (cytoplasm)

11. LPS heptose kinase II (LPS core synthesis), EC 2.7.1.167
   ATP + heptosyl-phospho-heptosyl-heptosyl-kdo2-lipidA => ADP + H+ + phospho-heptosyl-phospho-heptosyl-heptosyl-kdo2-lipidA  (cytoplasm)

12. 3-deoxy-D-manno-octulosonic acid transferase III (LPS core biosynthesis), EC 2.4.99.12
   CMP-3-deoxy-D-manno-octulosonate + phospho-heptosyl-phospho-heptosyl-heptosyl-kdo2-lipidA => CMP + H+ + kdo-phospho-heptosyl-phospho-heptosyl-heptosyl-kdo2-lipidA  (cytoplasm)

13. rhamnosyltransferase I (LPS core biosynthesis), EC 2.4.1.-
   dTDP-L-rhamnose + kdo-phospho-heptosyl-phospho-heptosyl-heptosyl-kdo2-lipidA => dTDP + H+ + inner core oligosaccharide lipid A (E coli)  (cytoplasm)

14. glucosyltransferase I (LPS core synthesis), EC 2.4.1.-
   inner core oligosaccharide lipid A (E coli) + UDPglucose => glucosyl-inner core oligosaccharide lipid A + H+ + UDP  (cytoplasm)

15. galactosyltransferase I (LPS core synthesis), EC 2.4.1.-
   glucosyl-inner core oligosaccharide lipid A + UDPglucose => galactosyl-glucosyl-inner core oligosaccharide lipid A + H+ + UDP  (cytoplasm)

16. glucosyltransferase II (LPS core synthesis), EC 2.4.1.-
   galactosyl-glucosyl-inner core oligosaccharide lipid A + UDPglucose => glucosyl-galactosyl-glucosyl-inner core oligosaccharide lipid A + H+ + UDP  (cytoplasm)

17. glucosyltransferase III (LPS core synthesis), EC 2.4.1.-
   glucosyl-galactosyl-glucosyl-inner core oligosaccharide lipid A + UDPglucose => glucosyl-glucosyl-galactosyl-glucosyl-inner core oligosaccharide lipid A + H+ + UDP  (cytoplasm)

18. heptosyltransferase IV (LPS core synthesis), EC 2.4.1.56
   ADP-L-glycero-D-manno-heptose + glucosyl-glucosyl-galactosyl-glucosyl-inner core oligosaccharide lipid A => ADP + core oligosaccharide lipid A + H+  (cytoplasm)

19. 3-deoxy-D-manno-octulosonic acid transferase, EC 2.4.99.12
   CMP-3-deoxy-D-manno-octulosonate + 2,3,23-Tetrakis(beta-hydroxymyristoyl)-D-glucosaminyl-1,6-beta-D-glucosamine 1,4-bisphosphate => CMP + H+ + KDO-lipid IV(A)  (cytoplasm)
   Genes: HMPREF9303_RS01885

20. sedoheptulose 7-phosphate isomerase (reversible), EC 5.3.1.-
   Sedoheptulose 7-phosphate <=> D-Glycero-D-manno-heptose 7-phosphate  (cytoplasm)

21. D-glycero-D-manno-heptose 7-phosphate kinase, EC 2.7.1.167, 2.7.7.70
   ATP + D-Glycero-D-manno-heptose 7-phosphate => ADP + D-Glycero-D-manno-heptose 1,7-bisphosphate + H+  (cytoplasm)

22. D-glycero-D-manno-heptose 1,7-bisphosphate phosphatase, EC 3.1.3.82, 3.1.3.83
   D-Glycero-D-manno-heptose 1,7-bisphosphate + H2O => D-Glycero-D-manno-heptose 1-phosphate + phosphate  (cytoplasm)

23. D-glycero-D-manno-hepose 1-phosphate adenyltransferase, EC 2.7.1.167, 2.7.7.70
   ATP + D-Glycero-D-manno-heptose 1-phosphate + H+ => ADP-D-glycero-D-manno-heptose + Diphosphate  (cytoplasm)

24. ADP-D-glycero-D-manno-heptose epimerase, EC 5.1.3.20
   ADP-D-glycero-D-manno-heptose => ADP-L-glycero-D-manno-heptose  (cytoplasm)

25. dTDP-4-dehydrorhamnose reductase, reversible, EC 1.1.1.133
   dTDP-4-dehydro-6-deoxy-L-mannose(2-) + H+ + NADPH <=> dTDP-L-rhamnose + NADP+  (cytoplasm)
   Genes: HMPREF9303_RS02845 or HMPREF9303_RS02845

26. UDP-3-O-acetylglucosamine deacetylase, EC 3.5.1.108
   H2O + UDP-3-O-(3-hydroxytetradecanoyl)-N-acetylglucosamine => Acetate + UDP-3-O-(3-hydroxytetradecanoyl)-D-glucosamine  (cytoplasm)
   Genes: WP_004354377.1

27. UDP-3-O-(3-hydroxymyristoyl)glucosamine acyltransferase, EC 2.3.1.191
   (R)-3-Hydroxytetradecanoyl-[acyl-carrier protein] + UDP-3-O-(3-hydroxytetradecanoyl)-D-glucosamine => acyl carrier protein + H+ + UDP-2,3-bis(3-hydroxytetradecanoyl)glucosamine  (cytoplasm)
   Genes: HMPREF9303_RS10660

28. Lipid A disaccaride synthase, EC 2.4.1.182
   2,3-Bis(3-hydroxytetradecanoyl)-beta-D-glucosaminyl 1-phosphate + UDP-2,3-bis(3-hydroxytetradecanoyl)glucosamine => H+ + Lipid A Disaccharide + UDP  (cytoplasm)
   Genes: WP_004351607.1 or HMPREF9303_RS01365

29. Tetraacyldisaccharide 4kinase, EC 2.7.1.130
   ATP + Lipid A Disaccharide => ADP + H+ + 2,3,23-Tetrakis(beta-hydroxymyristoyl)-D-glucosaminyl-1,6-beta-D-glucosamine 1,4-bisphosphate  (cytoplasm)
   Genes: HMPREF9303_RS06160 or lpxK

30. UDP-sugar hydrolase, EC 3.6.1.45
   H2O + UDP-2,3-bis(3-hydroxytetradecanoyl)glucosamine => 2 H+ + 2,3-Bis(3-hydroxytetradecanoyl)-beta-D-glucosaminyl 1-phosphate + UMP  (cytoplasm)
   Genes: HMPREF9303_RS12250

Genes: HMPREF9303_RS01885, HMPREF9303_RS09035, HMPREF9303_RS06850, WP_004353460.1, WP_036876159.1, HMPREF9303_RS02375, HMPREF9303_RS06840, WP_004353483.1, HMPREF9303_RS06225, WP_004351607.1, HMPREF9303_RS01365, HMPREF9303_RS02845, HMPREF9303_RS06160, lpxK, HMPREF9303_RS10660, WP_004354377.1, HMPREF9303_RS12250

Subsystem: Lipopolysaccharide biosynthesis